Organism: Callithrix jacchus. Proteins placed by automatic annotation (unreviewed entries).

Sub-pathway: FAD from FMN
Step 1 of 1: FAD synthase (EC 2.7.7.2). Genes: FLAD1 (F7IRT9)
  FMN + ATP + H(+) = FAD + diphosphate [RHEA:17237]

Pathway: FAD biosynthesis (cofactor biosynthesis) in Callithrix jacchus.
